# Carbon fixation in photosynthetic organisms - Methanimicrococcus stummii
KEGG pathway mees00710
Organism: Methanimicrococcus stummii (Prokaryotes > Archaea > Methanobacteriota > Methanimicrococcus)
The steps and any description are KEGG's general ones. This genome's genes are matched to them by orthology.
Class: Metabolism > Energy metabolism

Reactions:
  3-Phospho-D-glycerate => 3-Phospho-D-glyceroyl phosphate. ATP + 3-Phospho-D-glycerate <=> ADP + 3-Phospho-D-glyceroyl phosphate (R01512, EC 2.7.2.3). Catalysed by phosphoglycerate kinase: pgk (MmiEs2_11400).
  3-Phospho-D-glyceroyl phosphate => D-Glyceraldehyde 3-phosphate. D-Glyceraldehyde 3-phosphate + Orthophosphate + NAD+ <=> 3-Phospho-D-glyceroyl phosphate + NADH + H+ (R01061, EC 1.2.1.59). Catalysed by glyceraldehyde-3-phosphate dehydrogenase (NAD(P)+) (phosphorylating): MmiEs2_05650.
  3-Phospho-D-glyceroyl phosphate => D-Glyceraldehyde 3-phosphate. D-Glyceraldehyde 3-phosphate + Orthophosphate + NADP+ <=> 3-Phospho-D-glyceroyl phosphate + NADPH + H+ (R01063, EC 1.2.1.59). Catalysed by glyceraldehyde-3-phosphate dehydrogenase (NAD(P)+) (phosphorylating): MmiEs2_05650.
  D-Glyceraldehyde 3-phosphate <=> Glycerone phosphate (R01015, EC 5.3.1.1). Catalysed by triosephosphate isomerase (TIM): tpiA (MmiEs2_14030).
  D-Fructose 1,6-bisphosphate => D-Fructose 6-phosphate. D-Fructose 1,6-bisphosphate + H2O <=> D-Fructose 6-phosphate + Orthophosphate (R00762, EC 3.1.3.11). Catalysed by fructose-1,6-bisphosphatase II: glpX (MmiEs2_16410).
  D-Ribose 5-phosphate <=> D-Ribulose 5-phosphate (R01056, EC 5.3.1.6). Catalysed by ribose 5-phosphate isomerase A: rpiA (MmiEs2_13180).
  Pyruvate => Phosphoenolpyruvate. ATP + Pyruvate + Orthophosphate <=> AMP + Phosphoenolpyruvate + Diphosphate (R00206, EC 2.7.9.1). Catalysed by pyruvate, orthophosphate dikinase: ppdK (MmiEs2_08790).
